Pathway: Citrate cycle (TCA cycle) - Methylocystis iwaonis
KEGG pathway miwa00020
Organism: Methylocystis iwaonis (Prokaryotes > Bacteria > Alphaproteobacteria > Methylocystis)
Genes are placed on KEGG's reference pathway by orthology. The organism may not use every step.
Class: Metabolism > Carbohydrate metabolism

## Citrate cycle (TCA cycle, Krebs cycle) (module M00009, complete in this genome)
1) Acetyl-CoA + Oxaloacetate <=> Citrate. Citrate + CoA <=> Acetyl-CoA + H2O + Oxaloacetate (R00351, EC 2.3.3.1). Catalysed by citrate synthase: gltA (SS37A_23470).
2) Citrate <=> Isocitrate. Citrate <=> cis-Aconitate + H2O (R01325, EC 4.2.1.3). Catalysed by aconitate hydratase A / 2-methylisocitrate dehydratase: SS37A_03480. Then: Isocitrate <=> cis-Aconitate + H2O (R01900, EC 4.2.1.3). Catalysed by aconitate hydratase A / 2-methylisocitrate dehydratase: SS37A_03480. Alternatively: Citrate <=> Isocitrate (R01324, EC 4.2.1.3). Catalysed by aconitate hydratase A / 2-methylisocitrate dehydratase: SS37A_03480.
3) Isocitrate => 2-Oxoglutarate. Isocitrate + NADP+ <=> Oxalosuccinate + NADPH + H+ (R01899, EC 1.1.1.42). Catalysed by isocitrate dehydrogenase: SS37A_15690. Then: Oxalosuccinate <=> 2-Oxoglutarate + CO2 (R00268, EC 1.1.1.42). Catalysed by isocitrate dehydrogenase: SS37A_15690. Alternatively: Isocitrate + NADP+ <=> 2-Oxoglutarate + CO2 + NADPH + H+ (R00267, EC 1.1.1.42). Catalysed by isocitrate dehydrogenase: SS37A_15690.
4) 2-Oxoglutarate + Enzyme N6-(lipoyl)lysine => [Dihydrolipoyllysine-residue succinyltransferase] S-succinyldihydrolipoyllysine. 2-Oxoglutarate + Thiamin diphosphate <=> 3-Carboxy-1-hydroxypropyl-ThPP + CO2 (R00621, EC 1.2.4.2). Catalysed by 2-oxoglutarate dehydrogenase E1 component: sucA (SS37A_32510). Then: 3-Carboxy-1-hydroxypropyl-ThPP + Enzyme N6-(lipoyl)lysine <=> [Dihydrolipoyllysine-residue succinyltransferase] S-succinyldihydrolipoyllysine + Thiamin diphosphate (R03316, EC 1.2.4.2). Catalysed by 2-oxoglutarate dehydrogenase E1 component: sucA. Alternatively: 2-Oxoglutarate + Enzyme N6-(lipoyl)lysine <=> [Dihydrolipoyllysine-residue succinyltransferase] S-succinyldihydrolipoyllysine + CO2 (R01700, EC 1.2.4.2). Catalysed by 2-oxoglutarate dehydrogenase E1 component: sucA.
5) [Dihydrolipoyllysine-residue succinyltransferase] S-succinyldihydrolipoyllysine <=> Succinyl-CoA + Enzyme N6-(dihydrolipoyl)lysine. Succinyl-CoA + Enzyme N6-(dihydrolipoyl)lysine <=> CoA + [Dihydrolipoyllysine-residue succinyltransferase] S-succinyldihydrolipoyllysine (R02570, EC 2.3.1.61). Catalysed by 2-oxoglutarate dehydrogenase E2 component (dihydrolipoamide succinyltransferase): SS37A_32520.
6) Enzyme N6-(dihydrolipoyl)lysine <=> Enzyme N6-(lipoyl)lysine. Enzyme N6-(dihydrolipoyl)lysine + NAD+ <=> Enzyme N6-(lipoyl)lysine + NADH + H+ (R07618, EC 1.8.1.4). Catalysed by dihydrolipoyl dehydrogenase: lpdA1 (SS37A_25610), SS37A_29920.
7) Succinyl-CoA <=> Succinate. ATP + Succinate + CoA <=> ADP + Orthophosphate + Succinyl-CoA (R00405, EC 6.2.1.5). Catalysed by succinyl-CoA synthetase alpha subunit: sucD (SS37A_32500); succinyl-CoA synthetase beta subunit: sucC_2 (SS37A_29350).
8) Succinate <=> Fumarate. Quinone + Succinate <=> Hydroquinone + Fumarate (R02164, EC 1.3.5.1). Catalysed by succinate dehydrogenase flavoprotein subunit: sdhA (SS37A_21830); succinate dehydrogenase iron-sulfur subunit: SS37A_21810; succinate dehydrogenase cytochrome b subunit: SS37A_21850; succinate dehydrogenase membrane anchor subunit: sdhD (SS37A_21840).
9) Fumarate <=> (S)-Malate. (S)-Malate <=> Fumarate + H2O (R01082, EC 4.2.1.2). Catalysed by fumarate hydratase, class II: fumC1 (SS37A_02450).
10) (S)-Malate <=> Oxaloacetate. (S)-Malate + NAD+ <=> Oxaloacetate + NADH + H+ (R00342, EC 1.1.1.37). Catalysed by malate dehydrogenase: mdh (SS37A_10470).

## Pyruvate oxidation, pyruvate => acetyl-CoA (module M00307, complete in this genome)
1) Pyruvate + Thiamin diphosphate => 2-(alpha-Hydroxyethyl)thiamine diphosphate. Pyruvate + Thiamin diphosphate <=> 2-(alpha-Hydroxyethyl)thiamine diphosphate + CO2 (R00014, EC 1.2.4.1). Catalysed by pyruvate dehydrogenase E1 component subunit alpha: pdhA (SS37A_20450); pyruvate dehydrogenase E1 component subunit beta: pdhB (SS37A_20440).
2) 2-(alpha-Hydroxyethyl)thiamine diphosphate + Enzyme N6-(lipoyl)lysine <=> [Dihydrolipoyllysine-residue acetyltransferase] S-acetyldihydrolipoyllysine + Thiamin diphosphate (R03270, EC 1.2.4.1). Catalysed by pyruvate dehydrogenase E1 component subunit alpha: pdhA; pyruvate dehydrogenase E1 component subunit beta: pdhB.
3) [Dihydrolipoyllysine-residue acetyltransferase] S-acetyldihydrolipoyllysine <=> Acetyl-CoA + Enzyme N6-(dihydrolipoyl)lysine. Acetyl-CoA + Enzyme N6-(dihydrolipoyl)lysine <=> CoA + [Dihydrolipoyllysine-residue acetyltransferase] S-acetyldihydrolipoyllysine (R02569, EC 2.3.1.12). Catalysed by pyruvate dehydrogenase E2 component (dihydrolipoyllysine-residue acetyltransferase): aceF (SS37A_20420).
Alternative to steps 1-3: Pyruvate => Acetyl-CoA. Pyruvate + CoA + NAD+ <=> Acetyl-CoA + CO2 + NADH + H+ (R00209, EC 1.2.1.104). Catalysed by pyruvate dehydrogenase E1 component subunit alpha: pdhA; pyruvate dehydrogenase E1 component subunit beta: pdhB; dihydrolipoyl dehydrogenase: lpdA1, SS37A_29920; pyruvate dehydrogenase E2 component (dihydrolipoyllysine-residue acetyltransferase): aceF.
4) Enzyme N6-(dihydrolipoyl)lysine <=> Enzyme N6-(lipoyl)lysine. Reaction R07618 (lpdA1, SS37A_29920), as in step 6 of module M00009.

## Further reactions
Oxaloacetate => Phosphoenolpyruvate. ATP + Oxaloacetate <=> ADP + Phosphoenolpyruvate + CO2 (R00341, EC 4.1.1.49). Catalysed by phosphoenolpyruvate carboxykinase (ATP): pckA (SS37A_08490).

## Modules complete in this genome
Citrate cycle, first carbon oxidation, oxaloacetate => 2-oxoglutarate (M00010)
Citrate cycle, second carbon oxidation, 2-oxoglutarate => oxaloacetate (M00011)
Gluconeogenesis, oxaloacetate => fructose-6P (M00003)
Citrate cycle (TCA cycle, Krebs cycle) (M00009)
Pyruvate oxidation, pyruvate => acetyl-CoA (M00307)
